Purine metabolism in unclassified Elusimicrobia (metagenomic species pangenome msp_1281)
Subsystem of Gut microbiome atlas model msp_1281, a genome-scale metabolic model of unclassified Elusimicrobia (metagenomic species pangenome msp_1281). It holds 55 reactions.
The model file names no subsystems; reactions are grouped by the subsystem or pathway that their identifiers have in BiGG, VMH, KEGG or MetaCyc, so a group may be only a fragment of its pathway.

1. ATP phosphohydrolase (protein-secreting), EC 3.6.1.3, 3.6.1.5, 3.6.1.8, 3.6.1.15, 3.6.3.1, 3.6.3.2, 3.6.3.3, 3.6.3.4, 3.6.3.5, 3.6.3.6, 3.6.3.7, 3.6.3.8, 3.6.3.9, 3.6.3.10, 3.6.3.11, 3.6.3.12, 3.6.3.14, 3.6.3.15, 3.6.3.16, 3.6.3.17, 3.6.3.18, 3.6.3.19, 3.6.3.20, 3.6.3.21, 3.6.3.22, 3.6.3.23, 3.6.3.24, 3.6.3.25, 3.6.3.26, 3.6.3.27, 3.6.3.28, 3.6.3.29, 3.6.3.30, 3.6.3.31, 3.6.3.32, 3.6.3.33, 3.6.3.34, 3.6.3.35, 3.6.3.36, 3.6.3.37, 3.6.3.38, 3.6.3.39, 3.6.3.40, 3.6.3.41, 3.6.3.42, 3.6.3.43, 3.6.3.44, 3.6.3.46, 3.6.3.47, 3.6.3.48, 3.6.3.49, 3.6.3.50, 3.6.3.51, 3.6.3.52, 3.6.3.53, 3.6.4.1, 3.6.4.2, 3.6.4.3, 3.6.4.4, 3.6.4.5, 3.6.4.6, 3.6.4.7, 3.6.4.8, 3.6.4.9, 3.6.4.10, 3.6.4.11, 3.6.1.-
   H2O + ATP -> ADP + Phosphate + H+  (cytosol)

2. ATP:AMP phosphotransferase, EC 2.7.4.3
   ATP + AMP <-> 2 ADP  (cytosol)

3. AMP phosphoribohydrolase, EC 3.2.2.4
   H2O + AMP <-> ribose-5-phosphate + Adenine  (cytosol)

4. AMP:pyrophosphate phosphoribosyltransferase, EC 2.4.2.7, 2.4.2.8
   PRPP + Adenine -> PPi + AMP  (cytosol)

5. Adenine aminohydrolase, EC 3.5.4.2
   H2O + H+ + Adenine -> NH3 + HYXN  (cytosol)

6. IMP:pyrophosphate phosphoribosyltransferase, EC 2.4.2.8
   PRPP + HYXN -> PPi + IMP  (cytosol)

7. Inosine 5'-monophosphate phosphohydrolase, EC 3.1.3.5, 3.1.3.5
   H2O + IMP -> Phosphate + H+ + Inosine  (cytosol)

8. inosine:orthophosphate ribosyltransferase, EC 2.4.2.1, 2.4.2.15
   Phosphate + H+ + Inosine <-> HYXN + Ribose 1-phosphate  (cytosol)

9. Deoxyinosine:orthophosphate ribosyltransferase, EC 2.4.2.1, 2.4.2.4
   Phosphate + H+ + Deoxyinosine <-> HYXN + deoxyribose-1-phosphate  (cytosol)

10. Deoxyguanosine:orthophosphate ribosyltransferase, EC 2.4.2.1, 2.4.2.4
   Phosphate + H+ + Deoxyguanosine <-> Guanine + deoxyribose-1-phosphate  (cytosol)

11. GMP:pyrophosphate phosphoribosyltransferase, EC 2.4.2.7, 2.4.2.8, 2.4.2.22
   PRPP + Guanine -> PPi + GMP  (cytosol)

12. ATP:(d)GMP phosphotransferase, EC 2.7.4.8
   ATP + GMP <-> ADP + GDP  (cytosol)

13. NADH:guanosine-5'-phosphate oxidoreductase(deaminating), EC 1.6.6.8, 1.7.1.7
   NADPH + 2 H+ + GMP -> NADP + NH3 + IMP  (cytosol)

14. IMP:NAD+ oxidoreductase, EC 1.1.1.205
   H2O + NAD + IMP <-> NADH + H+ + XMP  (cytosol)

15. Xanthosine-5'-phosphate:L-glutamine amido-ligase (AMP-forming), EC 6.3.5.2
   H2O + ATP + L-Glutamine + XMP -> PPi + AMP + L-Glutamate + H+ + GMP  (cytosol)

16. Guanosine 5'-monophosphate phosphohydrolase, EC 3.1.3.5, 3.1.3.5
   H2O + GMP -> Phosphate + H+ + Guanosine  (cytosol)

17. guanosine:orthophosphate ribosyltransferase, EC 2.4.2.1, 2.4.2.15
   Phosphate + H+ + Guanosine <-> Guanine + Ribose 1-phosphate  (cytosol)

18. Adenosine:orthophosphate ribosyltransferase, EC 2.4.2.1
   Phosphate + H+ + Adenosine <-> Adenine + Ribose 1-phosphate  (cytosol)

19. Deoxyadenosine:orthophosphate ribosyltransferase, EC 2.4.2.1, 2.4.2.4
   Phosphate + H+ + Deoxyadenosine <-> Adenine + deoxyribose-1-phosphate  (cytosol)

20. Xanthosine:orthophosphate ribosyltransferase, EC 2.4.2.1
   Phosphate + H+ + Xanthosine <-> XAN + Ribose 1-phosphate  (cytosol)

21. XMP:pyrophosphate phosphoribosyltransferase, EC 2.4.2.22, 2.4.2.8
   PRPP + XAN -> PPi + XMP  (cytosol)

22. Xanthosine 5'-phosphate phosphohydrolase, EC 3.1.3.5, 3.1.3.5
   H2O + XMP -> Phosphate + H+ + Xanthosine  (cytosol)

23. IMP:L-aspartate ligase (GDP-forming), EC 6.3.4.4
   GTP + L-Aspartate + IMP <-> Phosphate + GDP + 2 H+ + Adenylosuccinate  (cytosol)

24. N6-(1,2-Dicarboxyethyl)AMP AMP-lyase, EC 4.3.2.2
   Adenylosuccinate <-> AMP + Fumarate  (cytosol)

25. 1-(5'-Phosphoribosyl)-5-amino-4-(N-succinocarboxamide)-imidazole, EC 4.3.2.2
   SAICAR <-> Fumarate + AICAR  (cytosol)

26. Adenosine 5'-monophosphate phosphohydrolase, EC 3.1.3.5, 3.1.3.5
   H2O + AMP -> Phosphate + H+ + Adenosine  (cytosol)

27. ATP:adenosine 5'-phosphotransferase, EC 2.7.1.20, 2.7.1.74
   ATP + Adenosine -> ADP + AMP  (cytosol)

28. Adenosine aminohydrolase, EC 3.5.4.4
   H2O + H+ + Adenosine -> NH3 + Inosine  (cytosol)

29. P1,P4-Bis(5'-adenosyl) tetraphosphate nucleotidohydrolase, EC 3.6.1.17
   H2O + AppppA -> ATP + AMP  (cytosol)

30. ATP:nucleoside-diphosphate phosphatransferase, EC 2.7.4.6
   ATP + GDP <-> ADP + GTP  (cytosol)

31. ATP:nucleoside-diphosphate phosphatransferase, EC 2.7.4.6
   ATP + NDP <-> ADP + NTP  (cytosol)

32. ATP:GTP 3'-pyrophosphotransferase, EC 2.7.6.5
   ATP + GTP -> AMP + Guanosine 5'-triphosphate,3'-diphosphate  (cytosol)

33. GTP:pyruvate O2-phosphotransferase, EC 2.7.1.40
   GDP + Phosphoenolpyruvate -> Pyruvate + GTP  (cytosol)

34. ATP:nucleoside-diphosphate phosphatransferase, EC 2.7.4.6
   ATP + IDP <-> ADP + ITP  (cytosol)

35. 5-Phosphoribosylamine:pyrophosphate phosphoribosyltransferase, EC 2.4.2.14
   H2O + L-Glutamine + PRPP -> PPi + L-Glutamate + 5-Phosphoribosylamine  (cytosol)

36. 5-Phospho-D-ribosylamine:glycine ligase (ADP-forming), EC 6.3.4.13
   ATP + Glycine + 5-Phosphoribosylamine -> ADP + Phosphate + H+ + GAR  (cytosol)

37. P1,P4-Bis(5'-nucleosyl)-tetraphosphate nucleotidohydrolase, EC 3.6.1.17
   H2O + GppppG -> GTP + GMP  (cytosol)

38. 2'-Deoxyguanosine 5'-monophosphate phosphohydrolase, EC 3.1.3.5, 3.1.3.5
   H2O + dGMP -> Phosphate + H+ + Deoxyguanosine  (cytosol)

39. dGTP triphosphohydrolase, EC 3.1.5.1
   H+ + Deoxyguanosine + Triphosphate -> H2O + dGTP  (cytosol)

40. ATP:nucleoside-diphosphate phosphatransferase, EC 2.7.4.6
   ATP + dGDP <-> ADP + dGTP  (cytosol)

41. ATP:(d)GMP phosphotransferase, EC 2.7.4.12, 2.7.4.8
   ATP + dGMP <-> ADP + dGDP  (cytosol)

42. dATP:pyruvate O2-phosphotransferase, EC 2.7.1.40
   Phosphoenolpyruvate + dGDP -> Pyruvate + dGTP  (cytosol)

43. Allantoate amidinohydrolase, EC 3.5.3.4
   Urea + Ureidoglycolate -> H2O + Allantoate  (cytosol)

44. Deoxyadenosine aminohydrolase, EC 3.5.4.4
   H2O + H+ + Deoxyadenosine -> NH3 + Deoxyinosine  (cytosol)

45. P1,P4-Bis(5'-nucleosyl)-tetraphosphate nucleotidohydrolase, EC 3.6.1.17
   H2O + XppppX -> XMP + XTP  (cytosol)

46. ATP:nucleoside-diphosphate phosphatransferase, EC 2.7.4.6
   ATP + dIDP <-> ADP + dITP  (cytosol)

47. 2',3'-Cyclic AMP 3'-nucleotidohydrolase, EC 3.1.4.16
   H2O + 2',3'-Cyclic AMP -> 3'-AMP  (cytosol)

48. 3'-Adenosine monophosphate phosphohydrolase, EC 3.1.3.6
   H2O + 3'-AMP -> Phosphate + H+ + Adenosine  (cytosol)

49. 5'-Phosphoribosylformylglycinamide:L-glutamine amido-ligase, EC 6.3.5.3
   H2O + ATP + L-Glutamine + N-Formyl-GAR -> ADP + Phosphate + L-Glutamate + H+ + 5'-Phosphoribosylformylglycinamidine  (cytosol)

50. 2-(Formamido)-N1-(5-phosphoribosyl)acetamidine cyclo-ligase, EC 6.3.3.1
   ATP + 5'-Phosphoribosylformylglycinamidine <-> ADP + Phosphate + H+ + AIR  (cytosol)

51. 1-(5-Phosphoribosyl)-5-amino-4-carboxyimidazole:L-aspartate ligase, EC 6.3.2.6
   ATP + L-Aspartate + 5'-Phosphoribosyl-4-carboxy-5-aminoimidazole -> ADP + Phosphate + 2 H+ + SAICAR  (cytosol)

52. 2',3'-Cyclic GMP 3'-nucleotidohydrolase, EC 3.1.4.16
   H2O + 2',3'-Cyclic GMP -> Gp  (cytosol)

53. Guanosine 3'-phosphate phosphohydrolase, EC 3.1.3.6
   H2O + Gp -> Phosphate + H+ + Guanosine  (cytosol)

54. Ribonucleotide reductase: GDP, EC 1.17.4.1
   GDP + trdrd -> H2O + dGDP + trdox  (cytosol)

55. Ribonucleotide reductase: GTP, EC 1.17.4.2
   GTP + trdrd -> H2O + dGTP + trdox  (cytosol)